Fatty acid biosynthesis in Barrientosiimonas humi

Class: Lipid metabolism. Proteins placed by automatic annotation (unreviewed entries).

Member: beta-ketoacyl-[acyl-carrier-protein] synthase III (EC 2.3.1.180). Genes: fabH (FB554_1653, A0A542XCE8)
  malonyl-[ACP] + acetyl-CoA + H(+) = 3-oxobutanoyl-[ACP] + CO2 + CoA [RHEA:12080]
Member: beta-ketoacyl-[acyl-carrier-protein] synthase I (EC 2.3.1.41); beta-ketoacyl-[acyl-carrier-protein] synthase II (EC 2.3.1.179). Genes: FB554_1655 (A0A542XCF0)
  a fatty acyl-[ACP] + malonyl-[ACP] + H(+) = a 3-oxoacyl-[ACP] + holo-[ACP] + CO2 [RHEA:22836]
  (9Z)-hexadecenoyl-[ACP] + malonyl-[ACP] + H(+) = 3-oxo-(11Z)-octadecenoyl-[ACP] + holo-[ACP] + CO2 [RHEA:55040]
Other members. Genes: acpP (FB554_1654, A0A542XCM2)
